A KEGG organism pathway
Organism: Neisseria weixii (Prokaryotes > Bacteria > Betaproteobacteria > Neisseria)
Genes are placed on KEGG's reference pathway by orthology. The organism may not use every step.

Reactions
  Vanillate => 3,4-Dihydroxybenzoate. Vanillate + Oxygen + NADH + H+ <=> 3,4-Dihydroxybenzoate + NAD+ + H2O + Formaldehyde (R05274, EC 1.14.13.82). Catalysed by vanillate monooxygenase ferredoxin subunit: CGZ65_12400.
  Phenol => 4-Hydroxybenzoate. 4-Hydroxybenzoate <=> Phenol + CO2 (R01238, EC 4.1.1.61). Catalysed by flavin prenyltransferase: CGZ65_00270.

Name of this pathway: Aminobenzoate degradation - Neisseria weixii
KEGG pathway nwx00627
Class: Metabolism > Xenobiotics biodegradation and metabolism
